Organism: Kaistella flava (ex Peng et al. 2021). Proteins placed by automatic annotation (unreviewed entries).

Member: 3-hydroxyacyl-CoA dehydrogenase (EC 1.1.1.35). Genes: Q73A0000_04605 (A0A7M2Y7W4)
  a (3S)-3-hydroxyacyl-CoA + NAD(+) = a 3-oxoacyl-CoA + NADH + H(+) [RHEA:22432]

Pathway: fatty acid beta-oxidation (lipid metabolism) in Kaistella flava (ex Peng et al. 2021).
